mevalonic aciduria pathway
Rattus rattus, Rat Genome Database Pathway Ontology annotations

An autosomal recessive disorder resulting from defects in mevalonate kinase, one of the two kinases sequentially phosphorylating mevalonate to isopentenyl pyrophosphate in the isoprenoid and cholesterol biosynthetic pathways.

Identifier: PW:0001812
Synonyms: mevalonate kinase deficiency pathway
Parent terms: is a inborn error of brain metabolic pathway
Evidence codes: ISO sequence orthology

Genes annotated directly: ISO from SMPDB (21):
Dhcr24, Ebp, Fdft1, Fdps, Ggps1, Hmgcr, Hmgcs1, Hsd17b7, Idi1, Lipa, LOC116904123, Lss, Msmo1, Mvd, Mvk, Nsdhl, Pmvk, Sc5d, Soat1, Sqle, Tm7sf2
